Organism: Acanthopleuribacter pedis. Proteins placed by automatic annotation (unreviewed entries).

Sub-pathway: 5-phospho-alpha-D-ribose 1-diphosphate from D-ribose 5-phosphate (route I)
Step 1 of 1: ribose-phosphate diphosphokinase (EC 2.7.6.1). Genes: prs (J3U88_15820, A0A8J7QL26)
  D-ribose 5-phosphate + ATP = 5-phospho-alpha-D-ribose 1-diphosphate + AMP + H(+) [RHEA:15609]

Pathway: 5-phospho-alpha-D-ribose 1-diphosphate biosynthesis (metabolic intermediate biosynthesis) in Acanthopleuribacter pedis.
